Pathway: Viral protein interaction with cytokine and cytokine receptor - Pongo abelii (Sumatran orangutan)
KEGG pathway pon04061
Organism: Pongo abelii (Sumatran orangutan) (Eukaryotes > Animals > Mammals > Primates)
The steps and any description are KEGG's general ones. This genome's genes are matched to them by orthology.
Class: Environmental Information Processing > Signaling molecules and interaction

Interactions and regulation (reference wiring, genes placed by orthology):
Key: -> activation, -| inhibition, => induced expression, =| repressed expression, --- binding, -+- dissociation, ..> indirect effect, -/- lost interaction, ... state change.
CCL5 group (CCL5, CCL3, CCL8, CCL14, CCL16, CCL15, CCL23, CCL13, CCL7, 100460653 [CCL3]) -> CCR1
CCL15 group (CCL5, CCL15, CCL23, CCL13, CCL7, CCL11, CCL24, CCL26, CCL27, CCL28, 100453830 [CCL27]) -> CCR3
CCL20 -> CCR6
CCL1 -> CCR8
CXCL1 group (CXCL1, CXCL3, CXCL2, CXCL6, CXCL5, CXCL8, 100437488 [IL8], 112128505 [IL8]) -> 100459971 [CXCR1]/100461947 [CXCR1]
CXCL12 -> CXCR4/ACKR3
IL10 -> the complex of IL10RB + IL10RA
TNF -> TNFRSF1A; TNFRSF1B
LTA -> TNFRSF1A; LTBR; TNFRSF1B; TNFRSF14
TNFSF14 -> LTBR; TNFRSF14
CCL17/CCL22/CCL5 -> CCR4
CXCL3 group (CXCL1, CXCL3, CXCL2, CXCL6, CXCL5, CXCL8, PPBP, 100437488 [IL8], 112128505 [IL8]) -> CXCR2
IL6 -> IL6R
CCL8 group (CCL8, CCL13, CCL7, CCL2, CCL27, 100453830 [CCL27]) -> CCR2
CCL25 -> CCR9/ACKR4
IL2 -> the complex of IL2RG + IL2RB + IL2RA; the complex of IL2RG + IL2RB
TNFSF10 -> TNFRSF10B/TNFRSF10A; TNFRSF10C/100431896 [TNFRSF10D]/100432263 [TNFRSF10D]
CCL3 group (CCL3, CCL5, CCL8, 100460653 [CCL3], 100439906 [CCL4], 100461018 [CCL4]) -> CCR5
CCL27/CCL28/100453830 [CCL27] -> CCR10
PF4V1 group (PF4V1, CXCL9, CXCL10, CXCL11, CXCL13, 100439688 [PF4]) -> CXCR3
CXCL13 -> CXCR5
XCL1/100450406 [XCL] -> XCR1
IL18/IL37 -> the complex of IL18RAP + IL18R1
CCL19/CCL21 -> ACKR4/CCR7
CX3CL1 -> CX3CR1
IL19/IL20/IL24 -> the complex of IL20RB + IL20RA
IL34 -> CSF1R
CSF1 -> CSF1R
IL20/IL24 -> the complex of IL20RB + IL22RA1

Genes:
TNF (100447558): tumor necrosis factor [K03156]
TNFRSF1A (100438667): tumor necrosis factor receptor superfamily member 1A [K03158]
LTBR (100171849): tumor necrosis factor receptor superfamily member 3 precursor [K03159]
100459971: C-X-C chemokine receptor type 1-like [K04175]
100461947: C-X-C chemokine receptor type 1 isoform X1 [K04175]
CCR1 (112132689): C-C chemokine receptor type 1 [K04176]
CCR2 (100460754): C-C chemokine receptor type 2 [K04177]
CCR3 (100442868): C-C chemokine receptor type 3 isoform X1 [K04178]
CCR4 (100445664): C-C chemokine receptor type 4 [K04179]
CCR5 (100190809): C-C chemokine receptor type 5 [K04180]
CCR6 (100452216): C-C chemokine receptor type 6 [K04181]
CCR7 (100432347): C-C chemokine receptor type 7 isoform X1 [K04182]
CCR8 (100452673): C-C chemokine receptor type 8 [K04183]
CCR9 (100448517): C-C chemokine receptor type 9 [K04184]
CCR10 (100452415): C-C chemokine receptor type 10 [K04185]
ACKR4 (100440536): atypical chemokine receptor 4 [K04186]
CXCR3 (100460370): C-X-C chemokine receptor type 3 [K04188]
CXCR4 (100451032): C-X-C chemokine receptor type 4 isoform X1 [K04189]
CXCR5 (100445000): C-X-C chemokine receptor type 5 [K04190]
CX3CR1 (100453042): CX3C chemokine receptor 1 isoform X1 [K04192]
XCR1 (100446181): chemokine XC receptor 1 [K04193]
ACKR3 (100458260): C-X-C chemokine receptor type 7 (atypical chemokine receptor 3) [K04304]
TNFSF10 (100441526): tumor necrosis factor ligand superfamily member 10 [K04721]
TNFRSF10B (100460763): tumor necrosis factor receptor superfamily member 10B isoform X2 [K04722]
TNFRSF10A (100461502): tumor necrosis factor receptor superfamily member 10A [K04722]
CXCR2 (100461066): C-X-C chemokine receptor type 2 [K05050]
IL6R (100459702): interleukin-6 receptor subunit alpha isoform X2 [K05055]
IL6ST (100451191): interleukin-6 receptor subunit beta isoform X1 [K05060]
IL2RA (100440118): interleukin-2 receptor subunit alpha [K05068]
IL2RB (100460977): interleukin-2 receptor subunit beta isoform X2 [K05069]
IL2RG (100454903): cytokine receptor common subunit gamma isoform X1 [K05070]
CSF1R (100433386): macrophage colony-stimulating factor 1 receptor [K05090; EC 2.7.10.1]
IL10RA (100436549): interleukin-10 receptor subunit alpha [K05134]
IL10RB (100442754): interleukin-10 receptor subunit beta isoform X1 [K05135]
IL20RA (100455762): interleukin-20 receptor subunit alpha isoform X1 [K05136]
IL20RB (100458031): interleukin-20 receptor subunit beta isoform X1 [K05137]
IL22RA1 (100454377): interleukin-22 receptor subunit alpha-1 isoform X1 [K05138]
TNFRSF1B (100447138): tumor necrosis factor receptor superfamily member 1B isoform X2 [K05141]
TNFRSF14 (100437228): tumor necrosis factor receptor superfamily member 14 [K05152]
IL18R1 (100442607): interleukin-18 receptor 1 isoform X1 [K05173]
IL18RAP (100442977): interleukin-18 receptor accessory protein [K05174]
IL6 (100453941): interleukin-6 isoform X2 [K05405]
PF4V1 (100438587): platelet factor 4 variant [K05407]
100439688: platelet factor 4 [K05407]
CCL3 (100439532): C-C motif chemokine 3 [K05408]
100460653: C-C motif chemokine 3-like 1 [K05408]
CXCL9 (100452304): C-X-C motif chemokine 9 isoform X2 [K05416]
IL2 (100455248): interleukin-2 [K05429]
IL10 (100446386): interleukin-10 [K05443]
IL19 (100445757): interleukin-19 isoform X2 [K05444]
CSF1 (100452144): macrophage colony-stimulating factor 1 isoform X1 [K05453]
LTA (100446211): lymphotoxin-alpha [K05468]
TNFSF14 (100446427): tumor necrosis factor ligand superfamily member 14 isoform X1 [K05477]
IL18 (100433564): interleukin-18 isoform X1 [K05482]
IL37 (100455474): interleukin-37 isoform X1 [K05485]
CXCL1 (100438959): growth-regulated alpha protein [K05505]
CXCL3 (100440799): C-X-C motif chemokine 3 [K05505]
CXCL2 (100441532): C-X-C motif chemokine 2 [K05505]
CXCL6 (100437856): C-X-C motif chemokine 6 [K05506]
CXCL5 (100440433): C-X-C motif chemokine 5 [K05506]
XCL1 (100450032): lymphotactin [K05507]
100450406: lymphotactin-like [K05507]
CX3CL1 (100172425): fractalkine precursor [K05508]
CCL7 (100453525): C-C motif chemokine 7 [K05509]
CCL15 (100438210): C-C motif chemokine 15 [K05511]
CCL23 (100438565): C-C motif chemokine 23 isoform X1 [K05511]
CCL19 (100452603): C-C motif chemokine 19 [K05512]
CCL28 (100459500): C-C motif chemokine 28 [K05513]
CCL1 (100454265): C-C motif chemokine 1 [K05514]
PPBP (100440061): platelet basic protein [K10029]
CXCL8 (100437111): interleukin-8 [K10030]
100437488: LOW QUALITY PROTEIN: interleukin-8 [K10030]
112128505: interleukin-8 [K10030]
CXCL12 (100173045): stromal cell-derived factor 1 precursor [K10031]
CXCL13 (100458754): C-X-C motif chemokine 13 [K10032]
CXCL14 (100437992): C-X-C motif chemokine 14 [K10033]
CCL5 (100435461): C-C motif chemokine 5 [K12499]
CXCL10 (100452681): C-X-C motif chemokine 10 [K12671]
CXCL11 (100453050): C-X-C motif chemokine 11 [K12672]
100439906: C-C motif chemokine 4 isoform X4 [K12964]
100461018: C-C motif chemokine 4-like isoform X4 [K12964]
CCL25 (100434737): C-C motif chemokine 25 isoform X1 [K13072]
CCL2 (100172740): C-C motif chemokine 2 precursor [K14624]
CCL20 (100445790): C-C motif chemokine 20 isoform X1 [K14625]
CCL21 (100452237): C-C motif chemokine 21 [K16062]
CCL13 (112128515): C-C motif chemokine 13 [K16595]
CCL8 (100938049): C-C motif chemokine 8 [K16596]
CCL11 (100453160): eotaxin [K16597]
100453830: uncharacterized protein LOC100453830 [K16598]
CCL27 (100454207): C-C motif chemokine 27 [K16598]
CCL17 (100438555): C-C motif chemokine 17 [K21083]
CCL14 (100437605): C-C motif chemokine 14 isoform X2 [K21092]
CCL16 (100437239): C-C motif chemokine 16 [K21093]
CCL18 (100439163): C-C motif chemokine 18 [K21094]
CCL22 (100438202): C-C motif chemokine 22 [K21095]
CCL26 (100454308): C-C motif chemokine 26 [K21096]
CCL24 (100938458): C-C motif chemokine 24 [K21097]
IL34 (100454127): interleukin-34 isoform X1 [K22633]
IL20 (100445374): interleukin-20 [K22667]
IL24 (100444774): interleukin-24 isoform X1 [K22668]
TNFRSF10C (100431517): tumor necrosis factor receptor superfamily member 10C [K22701]
100431896: tumor necrosis factor receptor superfamily member 10D-like isoform X3 [K22702]
100432263: tumor necrosis factor receptor superfamily member 10D isoform X1 [K22702]
